Nitrogen metabolism in Acinetobacter baumannii LAC 4
Subsystem of AGORA2 Acinetobacter baumannii LAC 4, a genome-scale metabolic model of Acinetobacter baumannii LAC 4, version 2.01. It holds 3 reactions and 2 genes.

1. nitric oxide dioxygenase, EC 1.14.12.17
   NADH + 2 Nitric oxide + 2 O2 => H+ + NAD+ + 2 Nitrate  (cytosol)
   Genes: RR41_RS02135
   MetaNetX MNXR3849

2. nitric oxide dioxygenase, EC 1.14.12.17
   NADPH + 2 Nitric oxide + 2 O2 => H+ + NADP+ + 2 Nitrate  (cytosol)
   Genes: RR41_RS02135
   MetaNetX MNXR3850

3. Ureidoglycolate hydrolase, EC 3.5.3.19
   H2O + 2 H+ + (-)-Ureidoglycolate => CO2 + glyoxylate + 2 Ammonium  (cytosol)
   Genes: RR41_RS00715
   MetaNetX MNXR84388

Genes: RR41_RS02135, RR41_RS00715